Ectoine biosynthesis in Primorskyibacter sedentarius

Class: Amine and polyamine biosynthesis. Proteins placed by automatic annotation (unreviewed entries).

Sub-pathway: L-ectoine from L-aspartate 4-semialdehyde
Step 1 of 3: diaminobutyrate--2-oxoglutarate transaminase (EC 2.6.1.76). Genes: EDD52_11376 (A0A4R3J7B6)
  L-2,4-diaminobutanoate + 2-oxoglutarate = L-aspartate 4-semialdehyde + L-glutamate [RHEA:11160]
Step 2 of 3: diaminobutyrate acetyltransferase (EC 2.3.1.178). Genes: ectA (EDD52_11375, A0A4R3J628)
  L-2,4-diaminobutanoate + acetyl-CoA = (2S)-4-acetamido-2-aminobutanoate + CoA + H(+) [RHEA:16901]
Step 3 of 3: ectoine synthase (EC 4.2.1.108). Genes: ectC (EDD52_11377, A0A4R3J656)
  (2S)-4-acetamido-2-aminobutanoate = L-ectoine + H2O [RHEA:17281]
